Tricarboxylic acid cycle in Nocardia wallacei

Class: Carbohydrate metabolism. Proteins placed by automatic annotation (unreviewed entries).

Sub-pathway: succinyl-CoA from 2-oxoglutarate (dehydrogenase route)
Step 1 of 1: dihydrolipoyllysine-residue succinyltransferase (EC 2.3.1.61); oxoglutarate dehydrogenase (succinyl-transferring) (EC 1.2.4.2). Genes: NWFMUON74_12780 (A0A7G1KG27)
  N(6)-[(R)-dihydrolipoyl]-L-lysyl-[protein] + succinyl-CoA = N(6)-[(R)-S(8)-succinyldihydrolipoyl]-L-lysyl-[protein] + CoA [RHEA:15213]
  N(6)-[(R)-lipoyl]-L-lysyl-[protein] + 2-oxoglutarate + H(+) = N(6)-[(R)-S(8)-succinyldihydrolipoyl]-L-lysyl-[protein] + CO2 [RHEA:12188]

Sub-pathway: succinate from succinyl-CoA (ligase route)
Step 1 of 1: succinate--CoA ligase (ADP-forming) (EC 6.2.1.5); succinate--CoA ligase (GDP-forming) (EC 6.2.1.4). Genes: sucD (NWFMUON74_63650, A0A7G1KWP6), sucC (NWFMUON74_63660, A0A7G1KZR7)
  succinate + ATP + CoA = succinyl-CoA + ADP + phosphate [RHEA:17661]
  GTP + succinate + CoA = succinyl-CoA + GDP + phosphate [RHEA:22120]

Sub-pathway: fumarate from succinate (eukaryal route)
Step 1 of 1: succinate dehydrogenase (EC 1.3.5.1). Genes: sdhA (NWFMUON74_62070, A0A7G1KT69)
  a quinone + succinate = fumarate + a quinol [RHEA:40523]

Sub-pathway: (S)-malate from fumarate
Step 1 of 1: fumarate hydratase (EC 4.2.1.2). Genes: fumC (NWFMUON74_11360, A0A7G1KIW3)
  (S)-malate = fumarate + H2O [RHEA:12460]

Sub-pathway: oxaloacetate from (S)-malate (quinone route)
Step 1 of 1: malate dehydrogenase (quinone) (EC 1.1.5.4). Genes: mqo (NWFMUON74_22310, A0A7G1KKG9)
  (S)-malate + a quinone = a quinol + oxaloacetate [RHEA:46012]

Sub-pathway: isocitrate from oxaloacetate
Step 1 of 2: citrate synthase (unknown stereospecificity) (EC 2.3.3.16); citrate (Si)-synthase (EC 2.3.3.1). Genes: gltA (NWFMUON74_06600, A0A7G1KCJ2), NWFMUON74_21030 (A0A7G1KHH0)
  oxaloacetate + acetyl-CoA + H2O = citrate + CoA + H(+) [RHEA:16845]
Step 2 of 2: aconitate hydratase (EC 4.2.1.3); 2-methylisocitrate dehydratase (EC 4.2.1.99). Genes: NWFMUON74_35820 (A0A7G1KL95)
  citrate = D-threo-isocitrate [RHEA:10336]
  (2S,3R)-3-hydroxybutane-1,2,3-tricarboxylate = 2-methyl-cis-aconitate + H2O [RHEA:17941]

Not placed at a step:
Other members. Genes: NWFMUON74_06630 (A0A7G1KDD7)
